L-tryptophan degradation via kynurenine pathway in Agromyces luteolus

Class: Amino-acid degradation. Proteins placed by automatic annotation (unreviewed entries).

Sub-pathway: L-kynurenine from L-tryptophan
Step 1 of 2: tryptophan 2,3-dioxygenase (EC 1.13.11.11). Genes: kynA (GLX25_10400, A0A7C9HLB6)
  L-tryptophan + O2 = N-formyl-L-kynurenine [RHEA:24536]
